Organism: Xenopus tropicalis

Receptors in cell-cell communication lists:
ddr1: listed by ConnectomeDB2025; inferred from the human pair; PMID 9659900
ddr2: listed by ConnectomeDB2025; inferred from the human pair; PMID 9659900
sdc3: listed by ConnectomeDB2025; inferred from the human pair; PMID 11751872

Ligand: LOC100497990